# Vesicle trafficking > endocytic trafficking > ESCRT-mediated sorting > ESCRT-III complex > associated component FREE1

Organism: Setaria viridis
Source: MapMan bin assignment (PLAZA 5.0)

Genes assigned to this bin (2):
- LOC117854176 (protein FREE1)
- LOC117844637 (protein FREE1)

Identifier: 22.4.1.3.7
Parent bin: Vesicle trafficking > endocytic trafficking > ESCRT-mediated sorting > ESCRT-III complex
